# Mismatch repair - Pseudomonas sessilinigenes
KEGG pathway psep03430
Organism: Pseudomonas sessilinigenes (Prokaryotes > Bacteria > other Gammaproteobacteria > Pseudomonas)
Derived from the reference map by orthology, which does not show that the pathway is active here.
Class: Genetic Information Processing > Replication and repair

DNA mismatch repair (MMR) is a highly conserved biological pathway that plays a key role in maintaining genomic stability. MMR corrects DNA mismatches generated during DNA replication, thereby preventing mutations from becoming permanent in dividing cells. MMR also suppresses homologous recombination and was recently shown to play a role in DNA damage signaling. Defects in MMR are associated with genome-wide instability, predisposition to certain types of cancer including HNPCC, resistance to certain chemotherapeutic agents, and abnormalities in meiosis and sterility in mammalian systems. The Escherichia coli MMR pathway has been extensively studied and is well characterized. In E. coli, the mismatch-activated MutS-MutL-ATP complex licenses MutH to incise the nearest unmethylated GATC sequence. UvrD and an exonuclease generate a gap. This gap is filled by pol III and DNA ligase. The GATC sites are then methylated by Dam. Several human MMR proteins have been identified based on their homology to E. coli MMR proteins. These include human homologs of MutS and MutL. Although E. coli MutS and MutL proteins are homodimers, human MutS and MutL homologs are heterodimers. The role of hemimethylated dGATC sites as a signal for strand discrimination is not conserved from E. coli to human. Human MMR is presumed to be nick-directed in vivo, and is thought to discriminate daughter and template strands using a strand-specific nick.

Genes
- C4K39_1214: DNA mismatch repair protein MutS [K03555]
- C4K39_0559: DNA mismatch repair protein MutL [K03572]
- C4K39_3501: ATP-dependent DNA helicase UvrD/PcrA [K03657; EC 5.6.2.4]
- C4K39_4838: Exodeoxyribonuclease I [K01141; EC 3.1.11.1]
- C4K39_4683: Exodeoxyribonuclease VII large subunit [K03601; EC 3.1.11.6]
- C4K39_4160: Exodeoxyribonuclease VII small subunit [K03602; EC 3.1.11.6]
- C4K39_1122: Single-stranded-DNA-specific exonuclease RecJ [K07462; EC 3.1.-.-]
- C4K39_3177: Single-stranded DNA-binding protein in PFGI-1-like cluster [K03111]
- C4K39_4115: Single-stranded DNA-binding protein [K03111]
- C4K39_1195: DNA polymerase III alpha subunit [K02337; EC 2.7.7.7]
- C4K39_0002: DNA polymerase III beta subunit [K02338; EC 2.7.7.7]
- C4K39_2004: DNA polymerase III, gamma-tau subunit [K02343; EC 2.7.7.7]
- C4K39_4208: DNA polymerase III delta subunit [K02340; EC 2.7.7.7]
- C4K39_1878: DNA polymerase III delta prime subunit [K02341; EC 2.7.7.7]
- C4K39_2800: DNA polymerase III epsilon subunit [K02342; EC 2.7.7.7]
- C4K39_3974: Exonuclease [K02342; EC 2.7.7.7]
- C4K39_4252: DEDDh DNA polymerase III 3'-5' exonuclease domain [K02342; EC 2.7.7.7]
- C4K39_1069: DNA polymerase III chi subunit [K02339; EC 2.7.7.7]
- C4K39_1994: DNA ligase (NAD(+)) [K01972; EC 6.5.1.2]
- C4K39_3877: DNA ligase (NAD(+)) [K01972; EC 6.5.1.2]
- C4K39_3184: DNA adenine methyltransferase [K06223; EC 2.1.1.72]
